Path2Models BMID000000141975: Purine metabolism
Organism: Pseudogulbenkiania sp. (strain NH8B)
90 reactions and 75 genes.
The model assigns no subsystems; reactions are grouped by the KEGG pathway of their KEGG reaction, so a group may be only a fragment of its pathway. Arrows are two-way because the pipeline did not curate directions.

1. ATP:pyruvate 2-O-phosphotransferase (MNXR4545_i), EC 2.7.1.40
   pyruvate + ATP ⇌ H(+) + ADP + phosphoenolpyruvate  (intracellular)
   Genes: NH8B_0250 or NH8B_1225 or NH8B_3161 or NH8B_0750 or NH8B_2490

2. GTP:pyruvate 2-O-phosphotransferase (MNXR59149_i), EC 2.7.1.40
   H(+) + pyruvate + GTP ⇌ H(+) + GDP(2-) + phosphoenolpyruvate  (intracellular)
   Genes: NH8B_0250 or NH8B_1225 or NH8B_3161

3. 2'-Deoxyguanosine 5'-diphosphate:oxidized-thioredoxin 2'-oxidoreductase (MNXR55888_i), EC 1.17.4.1
   thioredoxin + GDP(2-) ⇌ thioredoxin disulfide + H2O + dGDP  (intracellular)
   Genes: NH8B_1918 or NH8B_1920 or NH8B_3204

4. ATP:dGMP phosphotransferase (MNXR55214_i), EC 2.7.4.12, 2.7.4.8
   dGDP + ADP ⇌ ATP + dGMP(2-)  (intracellular)
   Genes: NH8B_3477

5. 2'-Deoxyguanosine 5'-monophosphate phosphohydrolase (MNXR3881_i), EC 3.1.3.2, 3.1.3.31, 3.1.3.5, 3.1.3.6, 3.6.1.11
   H2O + dGMP(2-) ⇌ 2'-deoxyguanosine + phosphate  (intracellular)
   Genes: NH8B_0667

6. dGTP triphosphohydrolase (MNXR3905_i), EC 3.1.5.1
   H2O + dGTP(3-) ⇌ H(+) + triphosphate(4-) + 2'-deoxyguanosine  (intracellular)
   Genes: NH8B_2440

7. ATP:deoxyguanosine 5'-phosphotransferase (MNXR1527_i), EC 2.7.1.113, 2.7.1.74
   H(+) + dGMP(2-) + ADP ⇌ ATP + 2'-deoxyguanosine  (intracellular)
   Genes: NH8B_0667

8. 2'-Deoxyguanosine 5'-triphosphate diphosphohydrolase (MNXR3894_i), EC 3.5.4.25, 3.6.1.-, 3.6.1.19, 3.6.1.23, 3.6.1.55, 3.6.1.56
   H2O + dGTP(3-) ⇌ H(+) + diphosphate(3-) + dGMP(2-)  (intracellular)
   Genes: NH8B_0599

9. 5-phosphoribosylamine:diphosphate phospho-alpha-D-ribosyltransferase (glutamate-amidating) (MNXR55597_i), EC 2.4.2.14
   H2O + L-glutamine zwitterion + 5-phosphoribosyl diphosphate ⇌ diphosphate(3-) + 5-phosphonato-D-ribosylaminium(1-) + L-glutamate  (intracellular)
   Genes: NH8B_2637

10. Xanthosine-5'-phosphate:L-glutamine amido-ligase (AMP-forming) (MNXR32727_i), EC 6.3.4.1, 6.3.5.2
   H2O + 5'-xanthylate(2-) + ATP + L-glutamine zwitterion ⇌ 2 H(+) + diphosphate(3-) + GMP(3-) + AMP + L-glutamate  (intracellular)
   Genes: NH8B_0324 or NH8B_0924 or NH8B_1852

11. 5'-Phosphoribosylformylglycinamide:L-glutamine amido-ligase (ADP-forming) (MNXR55855_i), EC 6.3.5.3
   H2O + ATP + L-glutamine zwitterion + N(2)-formyl-N(1)-(5-phospho-D-ribosyl)glycinamide(2-) ⇌ H(+) + 2-(Formamido)-N1-(5-prime-phosphoribosyl)acetamidine + ADP + L-glutamate + phosphate  (intracellular)
   Genes: NH8B_1928

12. 2-(Formamido)-N1-(5-phosphoribosyl)acetamidine cyclo-ligase (ADP-forming) (MNXR55853_i), EC 6.3.3.1
   H(+) + ATP + 2-(Formamido)-N1-(5-prime-phosphoribosyl)acetamidine ⇌ H(+) + 5-amino-1-(5-phosphonato-D-ribosyl)imidazol-3-ium + ADP + phosphate  (intracellular)
   Genes: NH8B_0782

13. 5-amino-1-(5-phospho-D-ribosyl)imidazole:carbon-dioxide ligase (ADP-forming) (MNXR590_i), EC 6.3.4.18
   2 H(+) + 5-carboxylatoamino-1-(5-O-phosphonato-D-ribosyl)imidazole(3-) + ADP + phosphate ⇌ ATP + 5-amino-1-(5-phosphonato-D-ribosyl)imidazol-3-ium + bicarbonate  (intracellular)
   Genes: NH8B_0235

14. Xanthosine-5'-phosphate:ammonia ligase (AMP-forming) (MNXR2788_i), EC 6.3.4.1, 6.3.5.2
   2 H(+) + diphosphate(3-) + GMP(3-) + AMP ⇌ NH4(+) + 5'-xanthylate(2-) + ATP  (intracellular)
   Genes: NH8B_0324 or NH8B_0924 or NH8B_1852

15. Deoxyadenosine aminohydrolase (MNXR1403_i), EC 3.5.4.17, 3.5.4.4
   H(+) + H2O + 2'-deoxyadenosine ⇌ NH4(+) + 2'-deoxyinosine  (intracellular)
   Genes: NH8B_3036

16. Adenosine aminohydrolase (MNXR466_i), EC 3.5.4.4
   H(+) + H2O + adenosine ⇌ NH4(+) + inosine  (intracellular)
   Genes: NH8B_3036

17. Inosine 5'-monophosphate phosphohydrolase (MNXR3873_i), EC 3.1.3.1, 3.1.3.31, 3.1.3.5
   inosine + phosphate ⇌ IMP(2-) + H2O  (intracellular)
   Genes: NH8B_0667

18. IMP:L-aspartate ligase (GDP-forming) (MNXR54990_i), EC 6.3.4.4
   H(+) + IMP(2-) + L-aspartate(1-) + GTP ⇌ 2 H(+) + GDP(2-) + N(6)-(1,2-dicarboxylatoethyl)-AMP(4-) + phosphate  (intracellular)
   Genes: NH8B_3147

19. N6-(1,2-dicarboxyethyl)AMP AMP-lyase (fumarate-forming) (MNXR514_i), EC 4.3.2.2
   AMP + fumarate(2-) ⇌ N(6)-(1,2-dicarboxylatoethyl)-AMP(4-)  (intracellular)
   Genes: NH8B_3520

20. ATP:GMP phosphotransferase (MNXR55568_i), EC 2.7.4.8
   H(+) + GMP(3-) + ATP ⇌ GDP(2-) + ADP  (intracellular)
   Genes: NH8B_3477

21. guanosine-3',5'-bis(diphosphate) 3'-diphosphohydrolase (MNXR55843_i), EC 3.1.7.2
   H(+) + guanosine 3',5'-bis(diphosphate) + H2O ⇌ diphosphate(3-) + GDP(2-)  (intracellular)
   Genes: NH8B_1054

22. polyribonucleotide:phosphate guanylyltransferase (MNXR59154_i), EC 2.7.7.8
   A 3'-phosphopolynucleotide + phosphate ⇌ GDP(2-) + A 3'-phosphopolynucleotide  (intracellular)
   Genes: NH8B_2848

23. polyribonucleotide:phosphate adenylyltransferase (MNXR59152_i), EC 2.7.7.8
   A 3'-phosphopolynucleotide + phosphate ⇌ A 3'-phosphopolynucleotide + ADP  (intracellular)
   Genes: NH8B_2848

24. ATP:polynucleotide adenylyltransferase (MNXR59150_i), EC 2.7.7.19, 2.7.7.48, 2.7.7.6
   ATP + A 3'-phosphopolynucleotide ⇌ diphosphate(3-) + A 3'-phosphopolynucleotide  (intracellular)
   Genes: NH8B_0352 or NH8B_0353 or NH8B_0384 or NH8B_3476

25. GTP:RNA guanylyltransferase (DNA-directed) (MNXR59156_i), EC 2.7.7.48, 2.7.7.6
   A 3'-phosphopolynucleotide + GTP ⇌ diphosphate(3-) + A 3'-phosphopolynucleotide  (intracellular)
   Genes: NH8B_0352 or NH8B_0353 or NH8B_0384 or NH8B_3476

26. Deoxyadenosine 5'-triphosphate:DNA deoxynucleotidyltransferase (DNA-directed) (MNXR14582_i), EC 2.7.7.7
   diphosphate(3-) + DNA ⇌ dATP + DNA  (intracellular)
   Genes: NH8B_0002 or NH8B_0742 or NH8B_1080 or NH8B_1563 or NH8B_1726 or NH8B_2862 or NH8B_3051 or NH8B_3093 or NH8B_3278 or NH8B_3742 or NH8B_3904 or NH8B_3989

27. 2'-Deoxyadenosine 5'-triphosphate:oxydized-thioredoxin 2'-oxidoreductase (MNXR4645_i), EC 1.17.4.2
   thioredoxin + ATP ⇌ thioredoxin disulfide + H2O + dATP  (intracellular)
   Genes: NH8B_3615

28. ATP:dADP phosphotransferase (MNXR55765_i), EC 2.7.4.6
   ATP + dADP ⇌ dATP + ADP  (intracellular)
   Genes: NH8B_3161 or NH8B_0250 or NH8B_1225

29. dATP:pyruvate 2-O-phosphotransferase (MNXR59224_i), EC 2.7.1.40
   pyruvate + dATP ⇌ H(+) + dADP + phosphoenolpyruvate  (intracellular)
   Genes: NH8B_0250 or NH8B_1225 or NH8B_3161

30. 2'-Deoxyadenosine 5'-diphosphate:oxidized-thioredoxin 2'-oxidoreductase (MNXR55886_i), EC 1.17.4.1
   thioredoxin + ADP ⇌ thioredoxin disulfide + H2O + dADP  (intracellular)
   Genes: NH8B_1918 or NH8B_1920 or NH8B_3204

31. ATP:dAMP phosphotransferase (MNXR55198_i), EC 2.7.4.11, 2.7.4.3
   dADP + ADP ⇌ ATP + dAMP  (intracellular)
   Genes: NH8B_3341

32. 2'-Deoxyadenosine 5'-monophosphate phosphohydrolase (MNXR3879_i), EC 3.1.3.5
   H2O + dAMP ⇌ 2'-deoxyadenosine + phosphate  (intracellular)
   Genes: NH8B_0667

33. ATP:deoxyadenosine 5'-phosphotransferase (MNXR1405_i), EC 2.7.1.74, 2.7.1.76
   H(+) + dAMP + ADP ⇌ ATP + 2'-deoxyadenosine  (intracellular)
   Genes: NH8B_0667

34. 2'-Deoxyguanosine 5'-triphosphate:oxydized-thioredoxin 2'-oxidoreductase (MNXR4647_i), EC 1.17.4.2
   thioredoxin + GTP ⇌ thioredoxin disulfide + H2O + dGTP(3-)  (intracellular)
   Genes: NH8B_3615

35. ATP:dGDP phosphotransferase (MNXR55762_i), EC 2.7.4.6
   H(+) + ATP + dGDP ⇌ dGTP(3-) + ADP  (intracellular)
   Genes: NH8B_3161 or NH8B_0250 or NH8B_1225

36. Deoxyguanosine 5'-triphosphate:DNA deoxynucleotidyltransferase (DNA-directed) (MNXR14583_i), EC 2.7.7.7
   diphosphate(3-) + DNA ⇌ dGTP(3-) + DNA  (intracellular)
   Genes: NH8B_0002 or NH8B_0742 or NH8B_1080 or NH8B_1563 or NH8B_1726 or NH8B_2862 or NH8B_3051 or NH8B_3093 or NH8B_3278 or NH8B_3742 or NH8B_3904 or NH8B_3989

37. dGTP:pyruvate 2-O-phosphotransferase (MNXR59293_i), EC 2.7.1.40
   pyruvate + dGTP(3-) ⇌ H(+) + dGDP + phosphoenolpyruvate  (intracellular)
   Genes: NH8B_0250 or NH8B_1225 or NH8B_3161

38. AMP:diphosphate phospho-D-ribosyltransferase (MNXR54984_i), EC 2.4.2.7, 2.4.2.8
   adenine + 5-phosphoribosyl diphosphate ⇌ diphosphate(3-) + AMP  (intracellular)
   Genes: NH8B_3479

39. IMP:diphosphate phospho-D-ribosyltransferase (MNXR55640_i), EC 2.4.2.8
   hypoxanthine + 5-phosphoribosyl diphosphate ⇌ diphosphate(3-) + IMP(2-)  (intracellular)
   Genes: NH8B_0478

40. IMP:NAD+ oxidoreductase (MNXR3100_i), EC 1.1.1.205
   H(+) + NADH(2-) + 5'-xanthylate(2-) ⇌ IMP(2-) + H2O + NAD(+)  (intracellular)
   Genes: NH8B_3187

41. Inosine 5'-triphosphate pyrophosphohydrolase (MNXR3904_i), EC 3.6.1.-, 3.6.1.19, 3.6.1.8
   H2O + ITP(3-) ⇌ H(+) + diphosphate(3-) + IMP(2-)  (intracellular)
   Genes: NH8B_0599

42. IMP 1,2-hydrolase (decyclizing) (MNXR3099_i), EC 2.1.2.3, 3.5.4.10
   IMP(2-) + H2O ⇌ 5-formamido-1-(5-phospho-D-ribosyl)imidazole-4-carboxamide(2-)  (intracellular)
   Genes: NH8B_3871

43. 10-Formyltetrahydrofolate:5'-phosphoribosyl-5-amino-4-imidazolecarboxamide formyltransferase (MNXR588_i), EC 2.1.2.3
   10-formyltetrahydrofolate(2-) + 5-amino-1-(5-phospho-D-ribosyl)imidazole-4-carboxamide(2-) ⇌ 5-formamido-1-(5-phospho-D-ribosyl)imidazole-4-carboxamide(2-) + (6S)-5,6,7,8-tetrahydrofolate  (intracellular)
   Genes: NH8B_3871 or NH8B_0781

44. 5-formaminoimidazole-4-carboxamide-1-beta-D-ribofuranosyl 5'-monophosphate synthetase (MNXR589_i), EC 6.3.4.-
   ATP + 5-amino-1-(5-phospho-D-ribosyl)imidazole-4-carboxamide(2-) + formate ⇌ 5-formamido-1-(5-phospho-D-ribosyl)imidazole-4-carboxamide(2-) + ADP + phosphate  (intracellular)
   Genes: NH8B_3871

45. 10-Formyltetrahydrofolate:5'-phosphoribosylglycinamide formyltransferase (MNXR2551_i), EC 2.1.2.2
   H(+) + N(2)-formyl-N(1)-(5-phospho-D-ribosyl)glycinamide(2-) + (6S)-5,6,7,8-tetrahydrofolate ⇌ 10-formyltetrahydrofolate(2-) + N(1)-(5-phospho-D-ribosyl)glycinamide(1-)  (intracellular)
   Genes: NH8B_0781 or NH8B_3871

46. 5-Phospho-D-ribosylamine:glycine ligase (ADP-forming) (MNXR4421_i), EC 6.3.4.13
   H(+) + N(1)-(5-phospho-D-ribosyl)glycinamide(1-) + ADP + phosphate ⇌ glycine + ATP + 5-phosphonato-D-ribosylaminium(1-)  (intracellular)
   Genes: NH8B_3869

47. 5'-Inosinate phosphoribohydrolase (MNXR56494_i), EC 3.2.2.12
   hypoxanthine + D-ribose 5-phosphate ⇌ IMP(2-) + H2O  (intracellular)
   Genes: NH8B_0478

48. XMP:pyrophosphate phosphoribosyltransferase (MNXR56050_i), EC 2.4.2.22, 2.4.2.8
   9H-xanthine + 5-phosphoribosyl diphosphate ⇌ diphosphate(3-) + 5'-xanthylate(2-)  (intracellular)
   Genes: NH8B_0478

49. GMP:diphosphate 5-phospho-alpha-D-ribosyltransferase (MNXR55611_i), EC 2.4.2.22, 2.4.2.7, 2.4.2.8
   guanine + 5-phosphoribosyl diphosphate ⇌ diphosphate(3-) + GMP(3-)  (intracellular)
   Genes: NH8B_0478 or NH8B_3479

50. Guanosine 5'-monophosphate phosphohydrolase (MNXR3882_i), EC 3.1.3.1, 3.1.3.2, 3.1.3.25, 3.1.3.31, 3.1.3.5, 3.1.3.6, 3.6.1.11
   guanosine + phosphate ⇌ GMP(3-) + H2O  (intracellular)
   Genes: NH8B_0667

51. GTP diphosphohydrolase (diphosphate-forming) (MNXR3897_i), EC 3.5.4.25, 3.6.1.19, 3.6.1.55, 3.6.1.8, 3.6.1.9
   H2O + GTP ⇌ H(+) + diphosphate(3-) + GMP(3-)  (intracellular)
   Genes: NH8B_0599

52. ATP:sulfate adenylyltransferase (MNXR4764_i), EC 2.7.7.4
   H(+) + ATP + sulfate ⇌ diphosphate(3-) + adenosine 5'-phosphosulfate  (intracellular)
   Genes: NH8B_2823 or NH8B_2824

53. ATP:adenylylsulfate 3'-phosphotransferase (MNXR513_i), EC 2.7.1.25
   H(+) + 3'-phosphoadenosine-5'-phosphosulfate + ADP ⇌ adenosine 5'-phosphosulfate + ATP  (intracellular)
   Genes: NH8B_0878

54. XTP pyrophosphohydrolase (MNXR3896_i), EC 3.6.1.-, 3.6.1.19
   H(+) + diphosphate(3-) + 5'-xanthylate(2-) ⇌ XTP(3-) + H2O  (intracellular)
   Genes: NH8B_0599

55. 2'-Deoxyinosine-5'-triphosphate pyrophosphohydrolase (MNXR55792_i), EC 3.6.1.-, 3.6.1.19
   dITP + H2O ⇌ H(+) + diphosphate(3-) + dIMP  (intracellular)
   Genes: NH8B_0599

56. 1-(5'-Phosphoribosyl)-5-amino-4-imidazolecarboxamide:pyrophosphate phosphoribosyltransferase (MNXR54985_i), EC 2.4.2.7
   5-phosphoribosyl diphosphate + 5-amino-4-imidazolecarboxyamide ⇌ diphosphate(3-) + 5-amino-1-(5-phospho-D-ribosyl)imidazole-4-carboxamide(2-)  (intracellular)
   Genes: NH8B_3479

57. 1-(5'-Phosphoribosyl)-5-amino-4-(N-succinocarboxamide)-imidazole AMP-lyase (MNXR515_i), EC 4.3.2.2
   (2S)-2-[5-amino-1-(5-O-phosphonato-beta-D-ribosyl)imidazole-4-carboxamido]succinate ⇌ 5-amino-1-(5-phospho-D-ribosyl)imidazole-4-carboxamide(2-) + fumarate(2-)  (intracellular)
   Genes: NH8B_3520

58. Xanthosine 5'-phosphate phosphohydrolase (MNXR3872_i), EC 3.1.3.5
   H2O + 5'-xanthylate(2-) ⇌ xanthosine + phosphate  (intracellular)
   Genes: NH8B_0667

59. Xanthosine ribohydrolase (MNXR56361_i), EC 3.2.2.1
   H2O + xanthosine ⇌ 9H-xanthine + beta-D-ribose  (intracellular)
   Genes: NH8B_1796

60. Adenosine ribohydrolase (MNXR56080_i), EC 3.2.2.1, 3.2.2.7, 3.2.2.8
   H2O + adenosine ⇌ adenine + beta-D-ribose  (intracellular)
   Genes: NH8B_1796

61. Inosine ribohydrolase (MNXR56144_i), EC 3.2.2.1, 3.2.2.2, 3.2.2.8
   H2O + inosine ⇌ hypoxanthine + beta-D-ribose  (intracellular)
   Genes: NH8B_1796

62. Guanosine ribohydrolase (MNXR56161_i), EC 3.2.2.1, 3.2.2.2, 3.2.2.8
   H2O + guanosine ⇌ guanine + beta-D-ribose  (intracellular)
   Genes: NH8B_1796

63. Guanine aminohydrolase (MNXR2844_i), EC 3.5.4.3
   H(+) + H2O + guanine ⇌ NH4(+) + 9H-xanthine  (intracellular)
   Genes: NH8B_3855

64. Urea amidohydrolase (MNXR5297_i), EC 3.5.1.5
   2 H(+) + urea + H2O ⇌ CO(2) + 2 NH4(+)  (intracellular)
   Genes: NH8B_2032 or NH8B_2033 or NH8B_2034

65. (S)-ureidoglycolate amidohydrolase (decarboxylating) (MNXR5248_i), EC 3.5.3.19
   2 H(+) + H2O + (-)-ureidoglycolate ⇌ CO(2) + 2 NH4(+) + glyoxylate  (intracellular)
   Genes: NH8B_0261

66. 2-oxo-4-hydroxy-4-carboxy-5-ureidoimidazoline decarboxylase (MNXR60197_i), EC 4.1.1.-, 4.1.1.n1
   H(+) + 5-hydroxy-2-oxo-4-ureido-2,5-dihydro-1H-imidazole-5-carboxylate ⇌ CO(2) + Allantoin  (intracellular)
   Genes: NH8B_0268

67. (S)(+)-Allantoin racemase (MNXR55026_i), EC 5.1.99.3
   Allantoin ⇌ Allantoin  (intracellular)
   Genes: NH8B_0257

68. hypoxanthine:NAD+ oxidoreductase (MNXR3054_i), EC 1.1.1.204, 1.17.1.4
   H2O + hypoxanthine + NAD(+) ⇌ H(+) + NADH(2-) + 9H-xanthine  (intracellular)
   Genes: NH8B_0243 or NH8B_0244

69. xanthine:NAD+ oxidoreductase (MNXR5348_i), EC 1.1.1.204, 1.17.1.4
   H(+) + NADH(2-) + 7,9-dihydro-1H-purine-2,6,8(3H)-trione ⇌ 9H-xanthine + H2O + NAD(+)  (intracellular)
   Genes: NH8B_0243 or NH8B_0244

70. Hypoxanthine:oxygen oxidoreductase (MNXR5351_i), EC 1.17.1.4, 1.17.3.2, 1.2.3.11
   H2O + hypoxanthine + dioxygen ⇌ 9H-xanthine + hydrogen peroxide  (intracellular)
   Genes: NH8B_0243 or NH8B_0244

71. Xanthine:oxygen oxidoreductase (MNXR5352_i), EC 1.17.3.2
   hydrogen peroxide + 7,9-dihydro-1H-purine-2,6,8(3H)-trione ⇌ 9H-xanthine + H2O + dioxygen  (intracellular)
   Genes: NH8B_0243 or NH8B_0244

72. AMP phosphoribohydrolase (MNXR55044_i), EC 3.2.2.4
   adenine + D-ribose 5-phosphate ⇌ AMP + H2O  (intracellular)
   Genes: NH8B_2451

73. Adenosine:phosphate alpha-D-ribosyltransferase (MNXR4522_i), EC 2.4.2.1, 2.4.2.28
   adenosine + phosphate ⇌ adenine + alpha-D-ribose 1-phosphate(2-)  (intracellular)
   Genes: NH8B_1796

74. D-Ribose 1,5-phosphomutase (MNXR55844_i), EC 5.4.2.2, 5.4.2.7
   alpha-D-ribose 1-phosphate(2-) ⇌ D-ribose 5-phosphate  (intracellular)
   Genes: NH8B_1933

75. ATP:D-ribose-5-phosphate diphosphotransferase (MNXR55861_i), EC 2.7.6.1
   H(+) + AMP + 5-phosphoribosyl diphosphate ⇌ ATP + D-ribose 5-phosphate  (intracellular)
   Genes: NH8B_2448 or NH8B_3576

76. ADP-ribose ribophosphohydrolase (MNXR54983_i), EC 3.6.1.-, 3.6.1.13, 3.6.1.21, 3.6.1.53
   H2O + ADP-D-ribose ⇌ 2 H(+) + AMP + D-ribose 5-phosphate  (intracellular)
   Genes: NH8B_2933

77. ATP:GDP phosphotransferase (MNXR55757_i), EC 2.7.4.6, 2.7.4.8
   H(+) + GTP + ADP ⇌ ATP + GDP(2-)  (intracellular)
   Genes: NH8B_3161 or NH8B_0250 or NH8B_1225

78. 1-(5-Phosphoribosyl)-5-amino-4-carboxyimidazole:L-aspartate ligase (ADP-forming) (MNXR4425_i), EC 6.3.2.6
   H(+) + (2S)-2-[5-amino-1-(5-O-phosphonato-beta-D-ribosyl)imidazole-4-carboxamido]succinate + ADP + phosphate ⇌ ATP + L-aspartate(1-) + 5-amino-1-(5-phosphonato-D-ribosyl)imidazole-4-carboxylate  (intracellular)
   Genes: NH8B_0236

79. 5-carboxyamino-1-(5-phospho-D-ribosyl)imidazole carboxymutase (MNXR591_i), EC 5.4.99.18
   5-amino-1-(5-phosphonato-D-ribosyl)imidazole-4-carboxylate ⇌ 5-carboxylatoamino-1-(5-O-phosphonato-D-ribosyl)imidazole(3-)  (intracellular)
   Genes: NH8B_0234

80. ATP:ADP phosphatransferase (MNXR883_i), EC 2.4.2.12, 2.7.4.6, 3.6.4.10
   ATP + ADP ⇌ ATP + ADP  (intracellular)
   Genes: NH8B_3161 or NH8B_0250 or NH8B_1225

81. ATP:AMP phosphotransferase (MNXR479_i), EC 2.7.4.3
   AMP + ATP ⇌ 2 ADP  (intracellular)
   Genes: NH8B_3341

82. ATP:adenosine 5'-phosphotransferase (MNXR486_i), EC 2.7.1.20, 2.7.1.74
   H(+) + AMP + ADP ⇌ adenosine + ATP  (intracellular)
   Genes: NH8B_0274 or NH8B_0667

83. Adenosine 5'-monophosphate phosphohydrolase (MNXR3880_i), EC 3.1.3.1, 3.1.3.2, 3.1.3.31, 3.1.3.5, 3.1.3.6, 3.6.1.11, 3.6.1.5, 3.6.1.9
   adenosine + phosphate ⇌ AMP + H2O  (intracellular)
   Genes: NH8B_0667 or NH8B_0274

84. ATP:IDP phosphotransferase (MNXR55766_i), EC 2.7.4.6
   H(+) + ATP + IDP ⇌ ITP(3-) + ADP  (intracellular)
   Genes: NH8B_3161

85. Allantoate amidinohydrolase (MNXR665_i), EC 3.5.3.4
   H2O + allantoate ⇌ urea + (-)-ureidoglycolate  (intracellular)
   Genes: NH8B_0262

86. 5-hydroxyisourate amidohydrolase (MNXR8375_i), EC 3.5.2.17
   H(+) + 5-hydroxy-2-oxo-4-ureido-2,5-dihydro-1H-imidazole-5-carboxylate ⇌ 5-hydroxyisouric acid + H2O  (intracellular)
   Genes: NH8B_0267

87. guanosine 3'-diphosphate 5'-triphosphate 5'-phosphohydrolase (MNXR55609_i), EC 3.6.1.11, 3.6.1.40
   2 H(+) + guanosine 3',5'-bis(diphosphate) + phosphate ⇌ H(+) + guanosine 3'-diphosphate 5'-triphosphate + H2O  (intracellular)
   Genes: NH8B_1086

88. ATP:GTP 3'-diphosphotransferase (MNXR55610_i), EC 2.7.6.5
   H(+) + AMP + guanosine 3'-diphosphate 5'-triphosphate ⇌ ATP + GTP  (intracellular)
   Genes: NH8B_0649 or NH8B_3475

89. P1,P4-bis(5'-adenosyl)-tetraphosphate nucleotidebisphosphohydrolase (MNXR734_i), EC 3.6.1.41
   2 H(+) + 2 ADP ⇌ P(1),P(4)-bis(5'-adenosyl) tetraphosphate(4-) + H2O  (intracellular)
   Genes: NH8B_3583

90. ATP:dIDP phosphotransferase (MNXR55758_i), EC 2.7.4.6
   dIDP + ATP ⇌ dITP + ADP  (intracellular)
   Genes: NH8B_3161

Genes: NH8B_0250, NH8B_1225, NH8B_3161, NH8B_0750, NH8B_2490, NH8B_2448, NH8B_3576, NH8B_1933, NH8B_1918, NH8B_1920, NH8B_3204, NH8B_2637, NH8B_3869, NH8B_0781, NH8B_3871, NH8B_0782, NH8B_3520, NH8B_0236, NH8B_2848, NH8B_0352, NH8B_0353, NH8B_0384, NH8B_3476, NH8B_3615, NH8B_0002, NH8B_0742, NH8B_1080, NH8B_1563, NH8B_1726, NH8B_2862, NH8B_3051, NH8B_3093, NH8B_3278, NH8B_3742, NH8B_3904, NH8B_3989, NH8B_3341, NH8B_3147, NH8B_0667, NH8B_0274, NH8B_3479, NH8B_3036, NH8B_2451, NH8B_1796, NH8B_3187, NH8B_0324, NH8B_0924, NH8B_1852, NH8B_0478, NH8B_3477, NH8B_3855, NH8B_0262, NH8B_2032, NH8B_2033, NH8B_2034, NH8B_0257, NH8B_0261, NH8B_0267, NH8B_1054, NH8B_1086, NH8B_0649, NH8B_3475, NH8B_3583, NH8B_2823, NH8B_2824, NH8B_0878, NH8B_0243, NH8B_0244, NH8B_1928, NH8B_0599, NH8B_2440, NH8B_2933, NH8B_0235, NH8B_0234, NH8B_0268